L-threonine biosynthesis in Microbacterium esteraromaticum

Class: Amino-acid biosynthesis. Proteins placed by automatic annotation (unreviewed entries).

Sub-pathway: L-threonine from L-aspartate
Step 1 of 5: aspartate kinase (EC 2.7.2.4). Genes: FM104_00680 (A0A1R4I850)
  L-aspartate + ATP = 4-phospho-L-aspartate + ADP [RHEA:23776]
Step 2 of 5: aspartate-semialdehyde dehydrogenase (EC 1.2.1.11). Genes: asd (FM104_00660, A0A1R4I9C7)
  L-aspartate 4-semialdehyde + phosphate + NADP(+) = 4-phospho-L-aspartate + NADPH + H(+) [RHEA:24284]
Step 3 of 5: homoserine dehydrogenase (EC 1.1.1.3). Genes: FM104_07550 (A0A1R4JIC2)
  L-homoserine + NAD(+) = L-aspartate 4-semialdehyde + NADH + H(+) [RHEA:15757]
  L-homoserine + NADP(+) = L-aspartate 4-semialdehyde + NADPH + H(+) [RHEA:15761]
Step 4 of 5: homoserine kinase (EC 2.7.1.39). Genes: thrB (FM104_07555, A0A1R4JIT4)
  L-homoserine + ATP = O-phospho-L-homoserine + ADP + H(+) [RHEA:13985]
